# Tryptophan metabolism - Methylophilus sp. TWE2
KEGG pathway meu00380
Organism: Methylophilus sp. TWE2 (Prokaryotes > Bacteria > Betaproteobacteria > Methylophilus)
Genes are placed on KEGG's reference pathway by orthology. The organism may not use every step.
Class: Metabolism > Amino acid metabolism

[Reactions]
- 3-Hydroxyanthranilate => Cinnavalininate. 2 3-Hydroxyanthranilate + 4 Oxygen <=> Cinnavalininate + 2 Superoxide + 2 Hydrogen peroxide + 2 H+ (R02670, EC 1.11.1.21, 1.11.1.6). Catalysed by catalase: ACJ67_00500, ACJ67_01460; catalase-peroxidase: ACJ67_14080.
- (Indol-3-yl)acetamide => Indole-3-acetate. (Indol-3-yl)acetamide + H2O <=> Indole-3-acetate + Ammonia (R03096, EC 3.5.1.4). Catalysed by amidase: amiE (ACJ67_10285).
- 2-Oxoadipate => Glutaryl-CoA. 2-Oxoadipate + CoA + NAD+ <=> Glutaryl-CoA + CO2 + NADH + H+ (R01933, EC 1.2.1.-). Catalysed by dihydrolipoyl dehydrogenase: ACJ67_09785.
